Organism: Chlamydomonas reinhardtii. Proteins placed by automatic annotation (unreviewed entries).

Member: alanine--glyoxylate transaminase (EC 2.6.1.44); glycine transaminase (EC 2.6.1.4). Genes: CHLRE_10g451950v5 (A8HZZ4), Q42685
  glyoxylate + L-alanine = glycine + pyruvate [RHEA:24248]
  glycine + 2-oxoglutarate = glyoxylate + L-glutamate [RHEA:14089]
Other members. Genes: CHLRE_06g284700v5 (A0A2K3DPY9)

Pathway: C4 acid pathway (photosynthesis) in Chlamydomonas reinhardtii.
